# Cell wall organisation > cutin and suberin > cuticular lipid formation > monoacylglyceryl ester monomer biosynthesis > suberin sn-glycerol-3-phosphate acyltransferase

Organism: Lotus japonicus
Source: MapMan bin assignment (PLAZA 5.0)

Genes assigned to this bin (1):
- LjContig00141g0009853

Identifier: 21.9.1.5.2
Parent bin: Cell wall organisation > cutin and suberin > cuticular lipid formation > monoacylglyceryl ester monomer biosynthesis
